# Vesicle trafficking > post-Golgi trafficking > vesicle tethering > GARP/EARP complexes > GARP-specific component VPS54

Organism: Carpinus fangiana
Source: MapMan bin assignment (PLAZA 5.0)

Genes assigned to this bin (2):
- Cfa000748
- Cfa023843

Identifier: 22.3.4.8.4
Parent bin: Vesicle trafficking > post-Golgi trafficking > vesicle tethering > GARP/EARP complexes
